Galactose metabolism in Lysinibacillus telephonicus

Class: Carbohydrate metabolism. Proteins placed by automatic annotation (unreviewed entries).

Member: UDP-glucose 4-epimerase (EC 5.1.3.2). Genes: galE (EKG35_12405, A0A3S0I0F1)
  UDP-alpha-D-glucose = UDP-alpha-D-galactose [RHEA:22168]
